Organism: Solanum lycopersicum
Source: MapMan bin assignment (MapMan store resource 539)

Genes assigned to this bin (11):
LOC101249220, fin1, LOC101260216, LOC101262577, LOC543925, LOC101248114, LOC101250743, LOC101251316, LOC101259267, Solyc12g096040, Solyc05g032770

MapMan bin: Chromatin organisation > post-translational histone modification > PRC1 bifunctional histone ubiquitination and methylation reader complex > associated factors > methylation reader (Alfin)
Identifier: 12.3.4.2.2
Parent bin: Chromatin organisation > post-translational histone modification > PRC1 bifunctional histone ubiquitination and methylation reader complex > associated factors
